Protein glycosylation in Coprinopsis marcescibilis

Class: Protein modification. Proteins placed by automatic annotation (unreviewed entries).

Member: UDP-N-acetylglucosamine--dolichyl-phosphate N-acetylglucosaminephosphotransferase (EC 2.7.8.15). Genes: FA15DRAFT_634704 (A0A5C3L7H3)
  a di-trans,poly-cis-dolichyl phosphate + UDP-N-acetyl-alpha-D-glucosamine = an N-acetyl-alpha-D-glucosaminyl-diphospho-di-trans,poly-cis-dolichol + UMP [RHEA:13289]
Member: dolichyl-phosphate beta-D-mannosyltransferase (EC 2.4.1.83). Genes: FA15DRAFT_675030 (A0A5C3KG28)
  a di-trans,poly-cis-dolichyl phosphate + GDP-alpha-D-mannose = a di-trans,poly-cis-dolichyl beta-D-mannosyl phosphate + GDP [RHEA:21184]
Member: dolichyl-diphosphooligosaccharide--protein glycotransferase (EC 2.4.99.18). Genes: FA15DRAFT_645106 (A0A5C3KNV5)
  a di-trans,poly-cis-dolichyl diphosphooligosaccharide + L-asparaginyl-[protein] = N(4)-(oligosaccharide-(1->4)-N-acetyl-beta-D-glucosaminyl-(1->4)-N-acetyl-beta-D-glucosaminyl)-L-asparaginyl-[protein] + a di-trans,poly-cis-dolichyl diphosphate + H(+) [RHEA:22980]
Member: GDP-Man:Man2GlcNAc2-PP-dolichol alpha-1,6-mannosyltransferase (EC 2.4.1.257); GDP-Man:Man1GlcNAc2-PP-dolichol alpha-1,3-mannosyltransferase (EC 2.4.1.132). Genes: FA15DRAFT_681550 (A0A5C3L3C2)
  an alpha-D-Man-(1->3)-beta-D-Man-(1->4)-beta-D-GlcNAc-(1->4)-alpha-D-GlcNAc-diphospho-di-trans,poly-cis-dolichol + GDP-alpha-D-mannose = an alpha-D-Man-(1->3)-[alpha-D-Man-(1->6)]-beta-D-Man-(1->4)-beta-D-GlcNAc-(1->4)-alpha-D-GlcNAc-diphospho-di-trans,poly-cis-dolichol + GDP + H(+) [RHEA:29519]
  a beta-D-Man-(1->4)-beta-D-GlcNAc-(1->4)-alpha-D-GlcNAc-diphospho-di-trans,poly-cis-dolichol + GDP-alpha-D-mannose = an alpha-D-Man-(1->3)-beta-D-Man-(1->4)-beta-D-GlcNAc-(1->4)-alpha-D-GlcNAc-diphospho-di-trans,poly-cis-dolichol + GDP + H(+) [RHEA:29515]
Member: GDP-Man:Man3GlcNAc2-PP-dolichol alpha-1,2-mannosyltransferase (EC 2.4.1.131). Genes: FA15DRAFT_666135 (A0A5C3L4F6)
  an alpha-D-Man-(1->3)-[alpha-D-Man-(1->6)]-beta-D-Man-(1->4)-beta-D-GlcNAc-(1->4)-alpha-D-GlcNAc-diphospho-di-trans,poly-cis-dolichol + 2 GDP-alpha-D-mannose = an alpha-D-Man-(1->2)-alpha-D-Man-(1->2)-alpha-D-Man-(1->3)-[alpha-D-Man-(1->6)]-beta-D-Man-(1->4)-beta-D-GlcNAc-(1->4)-alpha-D-GlcNAc-diphospho-di-trans,poly-cis-dolichol + 2 GDP + 2 H(+) [RHEA:29523]
Member: dolichyl-P-Man:Man5GlcNAc2-PP-dolichol alpha-1,3-mannosyltransferase (EC 2.4.1.258). Genes: FA15DRAFT_586465 (A0A5C3L5D9)
  an alpha-D-Man-(1->2)-alpha-D-Man-(1->2)-alpha-D-Man-(1->3)-[alpha-D-Man-(1->6)]-beta-D-Man-(1->4)-beta-D-GlcNAc-(1->4)-alpha-D-GlcNAc-diphospho-di-trans,poly-cis-dolichol + a di-trans,poly-cis-dolichyl beta-D-mannosyl phosphate = an alpha-D-Man-(1->2)-alpha-D-Man-(1->2)-alpha-D-Man-(1->3)-[alpha-D-Man-(1->3)-alpha-D-Man-(1->6)]-beta-D-Man-(1->4)-beta-D-GlcNAc-(1->4)-alpha-D-GlcNAc-diphospho-di-trans,poly-cis-dolichol + a di-trans,poly-cis-dolichyl phosphate + H(+) [RHEA:29527]
Member: dolichyl-P-Man:Man7GlcNAc2-PP-dolichol alpha-1,6-mannosyltransferase (EC 2.4.1.260). Genes: FA15DRAFT_678751 (A0A5C3L4I3)
  an alpha-D-Man-(1->2)-alpha-D-Man-(1->2)-alpha-D-Man-(1->3)-[alpha-D-Man-(1->2)-alpha-D-Man-(1->3)-alpha-D-Man-(1->6)]-beta-D-Man-(1->4)-beta-D-GlcNAc-(1->4)-alpha-D-GlcNAc-diphospho-di-trans,poly-cis-dolichol + a di-trans,poly-cis-dolichyl beta-D-mannosyl phosphate = an alpha-D-Man-(1->2)-alpha-D-Man-(1->2)-alpha-D-Man-(1->3)-[alpha-D-Man-(1->2)-alpha-D-Man-(1->3)-[alpha-D-Man-(1->6)]-alpha-D-Man-(1->6)]-beta-D-Man-(1->4)-beta-D-GlcNAc-(1->4)-alpha-D-GlcNAc-diphospho-di-trans,poly-cis-dolichol + a di-trans,poly-cis-dolichyl phosphate + H(+) [RHEA:29535]
Member: dolichyl-P-Glc:Glc1Man9GlcNAc2-PP-dolichol alpha-1,3-glucosyltransferase (EC 2.4.1.265). Genes: FA15DRAFT_664923 (A0A5C3L830)
  an alpha-D-Glc-(1->3)-alpha-D-Man-(1->2)-alpha-D-Man-(1->2)-alpha-D-Man-(1->3)-[alpha-D-Man-(1->2)-alpha-D-Man-(1->3)-[alpha-D-Man-(1->2)-alpha-D-Man-(1->6)]-alpha-D-Man-(1->6)]-beta-D-Man-(1->4)-beta-D-GlcNAc-(1->4)-alpha-D-GlcNAc-diphospho-di-trans,poly-cis-dolichol + a di-trans,poly-cis-dolichyl beta-D-glucosyl phosphate = an alpha-D-Glc-(1->3)-alpha-D-Glc-(1->3)-alpha-D-Man-(1->2)-alpha-D-Man-(1->2)-alpha-D-Man-(1->3)-[alpha-D-Man-(1->2)-alpha-D-Man-(1->3)-[alpha-D-Man-(1->2)-alpha-D-Man-(1->6)]-alpha-D-Man-(1->6)]-beta-D-Man-(1->4)-beta-D-GlcNAc-(1->4)-alpha-D-GlcNAc-diphospho-di-trans,poly-cis-dolichol + a di-trans,poly-cis-dolichyl phosphate + H(+) [RHEA:31307]
Member: dolichyl-phosphate-mannose--protein mannosyltransferase (EC 2.4.1.109). Genes: FA15DRAFT_648739 (A0A5C3KGC6), FA15DRAFT_681493 (A0A5C3KQJ1), FA15DRAFT_283732 (A0A5C3LLT1)
  a di-trans,poly-cis-dolichyl beta-D-mannosyl phosphate + L-threonyl-[protein] = 3-O-(alpha-D-mannosyl)-L-threonyl-[protein] + a di-trans,poly-cis-dolichyl phosphate + H(+) [RHEA:53396]
  a di-trans,poly-cis-dolichyl beta-D-mannosyl phosphate + L-seryl-[protein] = 3-O-(alpha-D-mannosyl)-L-seryl-[protein] + a di-trans,poly-cis-dolichyl phosphate + H(+) [RHEA:17377]
Other members. Genes: FA15DRAFT_407796 (A0A5C3KA31), FA15DRAFT_605127 (A0A5C3KBE1), FA15DRAFT_759842 (A0A5C3KIL8), FA15DRAFT_600357 (A0A5C3KJG9), FA15DRAFT_668092 (A0A5C3L109), FA15DRAFT_664789 (A0A5C3L7M4), FA15DRAFT_664253 (A0A5C3L9F8), FA15DRAFT_663271 (A0A5C3LAW9), FA15DRAFT_608468 (A0A5C3LD04)
